Phenylalanine metabolism - Acidiferrobacter thiooxydans
KEGG pathway aty00360
Organism: Acidiferrobacter thiooxydans (Prokaryotes > Bacteria > other Gammaproteobacteria > Acidiferrobacter)
Genes are placed on KEGG's reference pathway by orthology. The organism may not use every step.
Only part of this genome's gene assignments is listed here.
Class: Metabolism > Amino acid metabolism

## Reactions
- Phenylpyruvate <=> L-Phenylalanine. L-Phenylalanine + 2-Oxoglutarate <=> Phenylpyruvate + L-Glutamate (R00694, EC 2.6.1.1, 2.6.1.9). Catalysed by aspartate aminotransferase: A9R16_010865; histidinol-phosphate aminotransferase: hisC (A9R16_004725), A9R16_013165.
- D-Phenylalanine <=> Phenylpyruvate. D-Phenylalanine + 2-Oxoglutarate <=> Phenylpyruvate + D-Glutamate (R01582, EC 2.6.1.21). Catalysed by D-alanine transaminase: A9R16_001220.
